A KEGG organism pathway
Organism: Kurthia sp. 11kri321 (Prokaryotes > Bacteria > Bacilli > Kurthia)
Derived from the reference map by orthology, which does not show that the pathway is active here.

## Genes
ASO14_1991: hypothetical protein [K02945]
rpsB (ASO14_2119): ribosomal protein S2 [K02967]
rpsC (ASO14_43): ribosomal protein S3 [K02982]
rpsD (ASO14_862): ribosomal protein S4 [K02986]
rpsE (ASO14_54): ribosomal protein S5 [K02988]
rpsF (ASO14_2911): ribosomal protein S6 [K02990]
rpsG (ASO14_33): ribosomal protein S7 [K02992]
rpsH (ASO14_51): 30S ribosomal protein S8 [K02994]
ASO14_69: ribosomal S9/S16 family protein [K02996]
rpsJ (ASO14_36): ribosomal protein S10 [K02946]
rpsK (ASO14_61): 30S ribosomal protein S11 [K02948]
rpsL (ASO14_32): ribosomal protein S12 [K02950]
rpsM (ASO14_60): 30S ribosomal protein S13 [K02952]
rpsN1 (ASO14_50): 30S ribosomal protein S14 [K02954]
rpsO (ASO14_2100): ribosomal protein S15 [K02956]
rpsP (ASO14_2175): ribosomal protein S16 [K02959]
rpsQ (ASO14_46): 30S ribosomal protein S17 [K02961]
rpsR (ASO14_2913): ribosomal protein S18 [K02963]
rpsS (ASO14_41): ribosomal protein S19 [K02965]
rpsT (ASO14_1101): ribosomal protein S20 [K02968]
rpsU (ASO14_1118): ribosomal protein S21 [K02970]
rplA (ASO14_26): ribosomal protein L1 [K02863]
rplB (ASO14_40): ribosomal protein L2 [K02886]
rplC (ASO14_37): 50S ribosomal protein L3 [K02906]
rplD (ASO14_38): 50S ribosomal protein L4 [K02926]
rplE (ASO14_49): 50S ribosomal protein L5 [K02931]
rplF (ASO14_52): ribosomal protein L6 [K02933]
rplL (ASO14_28): ribosomal protein L7/L12 [K02935]
rplI (ASO14_2916): ribosomal protein L9 [K02939]
ASO14_27: ribosomal L10 family protein [K02864]
rplK (ASO14_25): ribosomal protein L11 [K02867]
rplM (ASO14_68): ribosomal protein L13 [K02871]
rplN (ASO14_47): ribosomal protein L14 [K02874]
rplO (ASO14_56): ribosomal protein L15 [K02876]
rplP (ASO14_44): ribosomal protein L16 [K02878]
rplQ (ASO14_63): ribosomal protein L17 [K02879]
rplR (ASO14_53): ribosomal protein L18 [K02881]
rplS (ASO14_2171): ribosomal protein L19 [K02884]
rplT (ASO14_906): ribosomal protein L20 [K02887]
rplU (ASO14_1009): ribosomal protein L21 [K02888]
rplV (ASO14_42): ribosomal protein L22 [K02890]
rplW (ASO14_39): 50S ribosomal protein L23 [K02892]
rplX (ASO14_48): ribosomal protein L24 [K02895]
ASO14_2839: ribosomal protein L25, Ctc-form [K02897]
rpmA (ASO14_1011): ribosomal protein L27 [K02899]
rpmB (ASO14_2191): ribosomal protein L28 [K02902]
rpmC (ASO14_45): ribosomal protein L29 [K02904]
rpmD (ASO14_55): ribosomal protein L30 [K02907]
rpmE (ASO14_2544): ribosomal protein L31 [K02909]
rpmF (ASO14_2241): ribosomal protein L32 [K02911]
rpmG (ASO14_1167): ribosomal protein L33 [K02913]
rpmH (ASO14_2898): ribosomal protein L34 [K02914]
rpmI (ASO14_905): ribosomal protein L35 [K02916]
ASO14_74: 16S ribosomal RNA [K01977]
ASO14_325: 16S ribosomal RNA [K01977]
ASO14_384: 16S ribosomal RNA [K01977]
ASO14_2799: 16S ribosomal RNA [K01977]
ASO14_2811: 16S ribosomal RNA [K01977]
ASO14_2889: 16S ribosomal RNA [K01977]
ASO14_2870: 16S ribosomal RNA [K01977]
ASO14_486: 16S ribosomal RNA [K01977]
ASO14_744: 16S ribosomal RNA [K01977]
ASO14_385: 23S ribosomal RNA [K01980]
ASO14_745: 23S ribosomal RNA [K01980]
ASO14_328: 23S ribosomal RNA [K01980]
ASO14_75: 23S ribosomal RNA [K01980]
ASO14_2867: 23S ribosomal RNA [K01980]
ASO14_487: 23S ribosomal RNA [K01980]
ASO14_2798: 23S ribosomal RNA [K01980]
ASO14_2810: 23S ribosomal RNA [K01980]
ASO14_2888: 23S ribosomal RNA [K01980]
ASO14_488: 5S ribosomal RNA [K01985]
ASO14_2797: 5S ribosomal RNA [K01985]
ASO14_329: 5S ribosomal RNA [K01985]
ASO14_2809: 5S ribosomal RNA [K01985]
ASO14_746: 5S ribosomal RNA [K01985]
ASO14_2866: 5S ribosomal RNA [K01985]
ASO14_2887: 5S ribosomal RNA [K01985]
ASO14_76: 5S ribosomal RNA [K01985]
ASO14_386: 5S ribosomal RNA [K01985]

This pathway is Ribosome - Kurthia sp. 11kri321.
KEGG pathway kur03010
Class: Genetic Information Processing > Translation
